Organism: Beta vulgaris subsp. vulgaris
Source: MapMan bin assignment (MapMan store resource 534)

Genes assigned to this bin (1):
- bv8_201300_hqnf

MapMan bin: RNA biosynthesis > RNA polymerase II-dependent transcription > transcription initiation > TFIIf basal transcription factor heterodimer > subunit alpha
Identifier: 15.3.3.4.1
Parent bin: RNA biosynthesis > RNA polymerase II-dependent transcription > transcription initiation > TFIIf basal transcription factor heterodimer
